# Vesicle trafficking > post-Golgi trafficking > clathrin coated vesicle (CCV) machinery > clathrin triskelion structure > heavy chain

Organism: Fragaria vesca
Source: MapMan bin assignment (PLAZA 5.0)

Genes assigned to this bin (2):
- FvH4_3g39020
- FvH4_7g24660

Identifier: 22.3.1.1.1
Parent bin: Vesicle trafficking > post-Golgi trafficking > clathrin coated vesicle (CCV) machinery > clathrin triskelion structure
